# Folate transport and metabolism - Brevibacillus aydinogluensis
KEGG pathway bayd04981
Organism: Brevibacillus aydinogluensis (Prokaryotes > Bacteria > Bacilli > Brevibacillus)
The steps and any description are KEGG's general ones. This genome's genes are matched to them by orthology.
Only part of this genome's gene assignments is listed here.
Class: Organismal Systems > Digestive system

[Genes]
  BSPP4475_04580: Dihydrofolate reductase [K00287; EC 1.5.1.3]
  metH (BSPP4475_12375): methionine synthase [K00548; EC 2.1.1.13]
  BSPP4475_04575: thymidylate synthase [K00560; EC 2.1.1.45]
  BSPP4475_01075: Serine hydroxymethyltransferase [K00600; EC 2.1.2.1]
  BSPP4475_18510: 5-formyltetrahydrofolate cyclo-ligase [K01934; EC 6.3.3.2]
